Lipoprotein biosynthesis (N-acyl transfer) in Corynebacterium provencense

Class: Protein modification. Proteins placed by automatic annotation (unreviewed entries).

Member: apolipoprotein N-acyltransferase (EC 2.3.1.269). Genes: lnt_1 (Csp1_14410, A0A2Z3YSS1)
  N-terminal S-1,2-diacyl-sn-glyceryl-L-cysteinyl-[lipoprotein] + a glycerophospholipid = N-acyl-S-1,2-diacyl-sn-glyceryl-L-cysteinyl-[lipoprotein] + a 2-acyl-sn-glycero-3-phospholipid + H(+) [RHEA:48228]
